Lysine biosynthesis - Cercospora beticola
KEGG pathway cbet00300
Organism: Cercospora beticola (Eukaryotes > Fungi > Ascomycetes > Dothideomycetes)
Genes are placed on KEGG's reference pathway by orthology. The organism may not use every step.
Class: Metabolism > Amino acid metabolism

Lysine biosynthesis, AAA pathway, 2-oxoglutarate => 2-aminoadipate => lysine (module M00030, complete in this genome)
Step 1: 2-Oxoglutarate + Acetyl-CoA => (R)-2-Hydroxybutane-1,2,4-tricarboxylate. Acetyl-CoA + H2O + 2-Oxoglutarate <=> (R)-2-Hydroxybutane-1,2,4-tricarboxylate + CoA (R00271, EC 2.3.3.14). Catalysed by homocitrate synthase: CB0940_11003.
Step 2: (R)-2-Hydroxybutane-1,2,4-tricarboxylate <=> (Z)-But-1-ene-1,2,4-tricarboxylate. (R)-2-Hydroxybutane-1,2,4-tricarboxylate <=> (Z)-But-1-ene-1,2,4-tricarboxylate + H2O (R03444, EC 4.2.1.-). Catalysed by homoaconitase: CB0940_05079.
Step 3: (Z)-But-1-ene-1,2,4-tricarboxylate <=> Homoisocitrate. Homoisocitrate <=> (Z)-But-1-ene-1,2,4-tricarboxylate + H2O (R04371, EC 4.2.1.36). Catalysed by homoaconitate hydratase: CB0940_03357.
Step 4: Homoisocitrate <=> 2-Oxoadipate. Homoisocitrate + NAD+ <=> 2-Oxoadipate + CO2 + NADH + H+ (R01934, EC 1.1.1.87). Catalysed by homoisocitrate dehydrogenase: CB0940_00163.
Step 5: 2-Oxoadipate <=> L-2-Aminoadipate. L-2-Aminoadipate + 2-Oxoglutarate <=> 2-Oxoadipate + L-Glutamate (R01939, EC 2.6.1.39). Catalysed by aromatic amino acid aminotransferase I / 2-aminoadipate transaminase: CB0940_04616.
Step 6: L-2-Aminoadipate => L-2-Aminoadipate adenylate. L-2-Aminoadipate + ATP <=> L-2-Aminoadipate adenylate + Diphosphate (R03098, EC 1.2.1.95). Catalysed by L-2-aminoadipate reductase: CB0940_06181.
Step 7: L-2-Aminoadipate adenylate => alpha-Aminoadipoyl-S-acyl enzyme. L-2-Aminoadipate adenylate + Holo-Lys2 <=> alpha-Aminoadipoyl-S-acyl enzyme + AMP (R04863, EC 1.2.1.95). Catalysed by L-2-aminoadipate reductase: CB0940_06181.
Step 8: alpha-Aminoadipoyl-S-acyl enzyme => L-2-Aminoadipate 6-semialdehyde. alpha-Aminoadipoyl-S-acyl enzyme + NADPH + H+ <=> L-2-Aminoadipate 6-semialdehyde + Holo-Lys2 + NADP+ (R04390, EC 1.2.1.95). Catalysed by L-2-aminoadipate reductase: CB0940_06181.
Step 9: L-2-Aminoadipate 6-semialdehyde <=> N6-(L-1,3-Dicarboxypropyl)-L-lysine. N6-(L-1,3-Dicarboxypropyl)-L-lysine + NADP+ + H2O <=> L-Glutamate + L-2-Aminoadipate 6-semialdehyde + NADPH + H+ (R02315, EC 1.5.1.10). Catalysed by saccharopine dehydrogenase (NADP+, L-glutamate forming): CB0940_06498.
Step 10: N6-(L-1,3-Dicarboxypropyl)-L-lysine <=> L-Lysine. N6-(L-1,3-Dicarboxypropyl)-L-lysine + NAD+ + H2O <=> L-Lysine + 2-Oxoglutarate + NADH + H+ (R00715, EC 1.5.1.7). Catalysed by saccharopine dehydrogenase (NAD+, L-lysine forming): CB0940_11237.

Further reactions
* L-Aspartate => 4-Phospho-L-aspartate. ATP + L-Aspartate <=> ADP + 4-Phospho-L-aspartate (R00480, EC 2.7.2.4). Catalysed by aspartate kinase: CB0940_09339.
* 4-Phospho-L-aspartate => L-Aspartate 4-semialdehyde. L-Aspartate 4-semialdehyde + Orthophosphate + NADP+ <=> 4-Phospho-L-aspartate + NADPH + H+ (R02291, EC 1.2.1.11). Catalysed by aspartate-semialdehyde dehydrogenase: CB0940_02250.
* L-Aspartate 4-semialdehyde => (2S,4S)-4-Hydroxy-2,3,4,5-tetrahydrodipicolinate. L-Aspartate 4-semialdehyde + Pyruvate <=> (2S,4S)-4-Hydroxy-2,3,4,5-tetrahydrodipicolinate + H2O (R10147, EC 4.3.3.7). Catalysed by 4-hydroxy-tetrahydrodipicolinate synthase: CB0940_03563.
* L-Homoserine <=> L-Aspartate 4-semialdehyde. L-Homoserine + NAD+ <=> L-Aspartate 4-semialdehyde + NADH + H+ (R01773, EC 1.1.1.3). Catalysed by homoserine dehydrogenase: CB0940_05982.
* L-Homoserine <=> L-Aspartate 4-semialdehyde. L-Homoserine + NADP+ <=> L-Aspartate 4-semialdehyde + NADPH + H+ (R01775, EC 1.1.1.3). Catalysed by homoserine dehydrogenase: CB0940_05982.

Modules complete in this genome
* Lysine biosynthesis, AAA pathway, 2-oxoglutarate => 2-aminoadipate => lysine (M00030)
* Lysine biosynthesis, 2-oxoglutarate => 2-oxoadipate (M00433)
